Oxidative phosphorylation - Limosilactobacillus allomucosae
KEGG pathway lalo00190
Organism: Limosilactobacillus allomucosae (Prokaryotes > Bacteria > Bacilli > Limosilactobacillus)
The steps and any description are KEGG's general ones. This genome's genes are matched to them by orthology.
Only part of this genome's gene assignments is listed here.
Class: Metabolism > Energy metabolism

[Genes]
- cydB (ABC765_07025): cytochrome bd ubiquinol oxidase subunit II [K00426; EC 7.1.1.7]
- atpB (ABC765_02365): F-type H+-transporting ATPase subunit a [K02108]
- atpF (ABC765_02375): F-type H+-transporting ATPase subunit b [K02109]
- atpE (ABC765_02370): F-type H+-transporting ATPase subunit c [K02110]
- atpA (ABC765_02385): F-type H+/Na+-transporting ATPase subunit alpha [K02111; EC 7.1.2.2, 7.2.2.1]
- atpD (ABC765_02395): F-type H+/Na+-transporting ATPase subunit beta [K02112; EC 7.1.2.2, 7.2.2.1]
- atpH (ABC765_02380): F-type H+-transporting ATPase subunit delta [K02113]

[Modules complete in this genome]
- F-type ATPase, prokaryotes and chloroplasts (M00157)
